EMBL GEMs Herbaspirillum chlorophenolicum CPW301: Amino acids and related molecules
Organism: Herbaspirillum chlorophenolicum CPW301
13 reactions and 7 genes.
The model file names no subsystems; reactions are grouped by the subsystem or pathway that their identifiers have in BiGG, VMH, KEGG or MetaCyc, so a group may be only a fragment of its pathway.

reaction | equation | compartment | EC | gene rule | PMID
DAAOP: D alanyl aminopeptidase | D-Alanyl-D-alanine + H2O => 2 D-Alanine | extracellular space | 3.4.13.22 | WP_050466303.1 | -
DHAD3: Dihydroxy acid dehydratase  2 3 dihydroxy 3 methylpentanoate | (R)-2,3-Dihydroxy-3-methylpentanoate => H2O + R 2 Oxo 3 methylpentanoate | cytosol | - | WP_050468901.1 | -
ILEDHr: Isoleucine dehydrogenase | H2O + L-Isoleucine + Nicotinamide adenine dinucleotide <=> H+ + Nicotinamide adenine dinucleotide - reduced + Ammonium + R 2 Oxo 3 methylpentanoate | cytosol | 1.4.1.20, 1.4.1.9 | - | -
IG3PS_1: Imidazole glycerol 3 phosphate synthase | L-Glutamine + 5-[(5-phospho-1-deoxyribulos-1-ylamino)methylideneamino]-1-(5-phosphoribosyl)imidazole-4-carboxamide => 5-Amino-1-(5-Phospho-D-ribosyl)imidazole-4-carboxamide + D-erythro-1-(Imidazol-4-yl)glycerol 3-phosphate + L-Glutamate + 2 H+ | cytosol | 2.4.2.-, 4.1.3.-, 4.3.2. | WP_082221395.1 | -
HSTPTr: Histidinol phosphate transaminase | L-Glutamate + 3-(Imidazol-4-yl)-2-oxopropyl phosphate => 2-Oxoglutarate + H+ + L-Histidinol phosphate | cytosol | 2.6.1.9 | WP_050470420.1 | -
ORNTA_1: Ornithine transaminase | 2-Oxoglutarate + L Ornithine => L-Glutamate + L-Glutamate 5-semialdehyde | cytosol | 2.6.1.13 | WP_050467744.1 | -
ORNTAC_1: Ornithine transacetylase | N2-Acetyl-L-ornithine + L-Glutamate <=> N-Acetyl-L-glutamate + L Ornithine | cytosol | 2.3.1.35 | - | -
MMSDHir: Methylmalonate semialdehyde dehydrogenase  acylating | Coenzyme A + Nicotinamide adenine dinucleotide + S Methylmalonate semialdehyde => CO2 + Nicotinamide adenine dinucleotide - reduced + Propanoyl-CoA | cytosol | - | - | -
RHCYS: 5 deoxyribos 5 ylhomocysteinase | H2O + S-Ribosyl-L-homocysteine => L-Homocysteine + D-Ribose | cytosol | 4.4.1.21 | - | -
METSR_R1: L methionine R oxide reductase  trdrd | Reduced thioredoxin + L methionine R oxide => H2O + L-Methionine + Oxidized thioredoxin | cytosol | - | WP_050466821.1 | -
METSR_R2: L methionine R oxide  H2O2 | Hydrogen peroxide + L-Methionine => H2O + L methionine R oxide | cytosol | - | WP_050466821.1 | -
METSR_S2: L methionine S oxide reductase  H2O2 | Hydrogen peroxide + L-Methionine => H2O + L Methionine S oxide | cytosol | - | WP_050468183.1 | -
METSR_S1: L methionine S oxide reductase  trdrd | Reduced thioredoxin + L Methionine S oxide => H2O + L-Methionine + Oxidized thioredoxin | cytosol | 1.8.4.13, 1.8.4.14 | WP_050468183.1 | -